fwgem Scytosiphon promiscuus MALE: 9-lipoxygenase and 9-allene oxide synthase pathway
Organism: Scytosiphon promiscuus
3 reactions and 4 genes.

reaction | equation | compartment | EC | gene rule | PMID
RXN-8499 | (9S)-HPODE => H2O + 9,10-epoxy-10,12Z-octadecadienoate | cytosol | - | (S_promiscuus_M_contig26_7655_1 and S_promiscuus_M_contig26_7653_1) or (S_promiscuus_M_contig36_11139_1 and S_promiscuus_M_contig36_11141_1) or (S_promiscuus_M_contig26_7655_1) | -
RXN-8501 | 9,10-epoxy-10,12Z-octadecadienoate + H2O => (12Z)-9-hydroxy-10-oxo-octadec-12-enoate | cytosol | - | - | -
rxn07655 | 9(S)-HPOTE => 9,10-epoxy-10,12Z,15Z-octadecatrienoate + H2O | cytosol | - | (S_promiscuus_M_contig26_7655_1 and S_promiscuus_M_contig26_7653_1) or (S_promiscuus_M_contig36_11139_1 and S_promiscuus_M_contig36_11141_1) or (S_promiscuus_M_contig26_7655_1) | -